Chromatin organisation > post-translational histone modification > histone deacetylation > HD1 histone deacetylase family > class-I histone deacetylase activities > HDA9-PWR deacetylation complex
Physcomitrium patens, MapMan bin assignment (PLAZA 5.0)

Identifier: 12.3.2.1.1.1
Parent bin: Chromatin organisation > post-translational histone modification > histone deacetylation > HD1 histone deacetylase family > class-I histone deacetylase activities
Child terms with annotated genes: Chromatin organisation > post-translational histone modification > histone deacetylation > HD1 histone deacetylase family > class-I histone deacetylase activities > HDA9-PWR deacetylation complex > deacetylase component HDA9 (1); Chromatin organisation > post-translational histone modification > histone deacetylation > HD1 histone deacetylase family > class-I histone deacetylase activities > HDA9-PWR deacetylation complex > component PWR (7); Chromatin organisation > post-translational histone modification > histone deacetylation > HD1 histone deacetylase family > class-I histone deacetylase activities > HDA9-PWR deacetylation complex > component HOS15 (1)

Chromatin organisation > post-translational histone modification > histone deacetylation > HD1 histone deacetylase family > class-I histone deacetylase activities > HDA9-PWR deacetylation complex > deacetylase component HDA9 (1):
LOC112283954

Chromatin organisation > post-translational histone modification > histone deacetylation > HD1 histone deacetylase family > class-I histone deacetylase activities > HDA9-PWR deacetylation complex > component PWR (7):
Pp3c11_8780, Pp3c4_7100, LOC112288212, LOC112284485, LOC112281923, LOC112289670, LOC112289604

Chromatin organisation > post-translational histone modification > histone deacetylation > HD1 histone deacetylase family > class-I histone deacetylase activities > HDA9-PWR deacetylation complex > component HOS15 (1):
- LOC112290553 (WD40 repeat-containing protein HOS15)
